Pathway: RNA polymerase - Tepidiforma bonchosmolovskayae
KEGG pathway tbh03020
Organism: Tepidiforma bonchosmolovskayae (Prokaryotes > Bacteria > Chloroflexota > Tepidiforma)
The steps and any description are KEGG's general ones. This genome's genes are matched to them by orthology.
Class: Genetic Information Processing > Transcription

Genes
* Tbon_02475: DNA-directed RNA polymerase subunit beta [K03043; EC 2.7.7.6]
* Tbon_09530: DNA-directed RNA polymerase subunit alpha [K03040; EC 2.7.7.6]
